Peptidoglycan biosynthesis in Clostridium bovifaecis

Class: Cell wall biogenesis. Proteins placed by automatic annotation (unreviewed entries).

Member: D-alanine--D-alanine ligase (EC 6.3.2.4). Genes: ddl (GOM49_03495, A0A6I6EKV0), ddl (GOM49_02270, A0A6I6EPV9)
  2 D-alanine + ATP = D-alanyl-D-alanine + ADP + phosphate + H(+) [RHEA:11224]
Member: UDP-N-acetylmuramate dehydrogenase (EC 1.3.1.98). Genes: murB (GOM49_14890, A0A6I6ER41)
  UDP-N-acetyl-alpha-D-muramate + NADP(+) = UDP-N-acetyl-3-O-(1-carboxyvinyl)-alpha-D-glucosamine + NADPH + H(+) [RHEA:12248]
Member: glutamate racemase (EC 5.1.1.3). Genes: murI (GOM49_01305, A0A6I6F2H6)
  L-glutamate = D-glutamate [RHEA:12813]
Member: UDP-N-acetylmuramoyl-L-alanine--D-glutamate ligase (EC 6.3.2.9). Genes: murD (GOM49_16900, A0A6I6EW69)
  UDP-N-acetyl-alpha-D-muramoyl-L-alanine + D-glutamate + ATP = UDP-N-acetyl-alpha-D-muramoyl-L-alanyl-D-glutamate + ADP + phosphate + H(+) [RHEA:16429]
Member: UDP-N-acetylglucosamine 1-carboxyvinyltransferase (EC 2.5.1.7). Genes: murA (GOM49_17475, A0A6I6ES89), murA (GOM49_02435, A0A6I6F8S1)
  phosphoenolpyruvate + UDP-N-acetyl-alpha-D-glucosamine = UDP-N-acetyl-3-O-(1-carboxyvinyl)-alpha-D-glucosamine + phosphate [RHEA:18681]
Member: UDP-N-acetylmuramate--L-alanine ligase (EC 6.3.2.8). Genes: murC (GOM49_17090, A0A6I6F019)
  UDP-N-acetyl-alpha-D-muramate + L-alanine + ATP = UDP-N-acetyl-alpha-D-muramoyl-L-alanine + ADP + phosphate + H(+) [RHEA:23372]
Member: UDP-N-acetylmuramoyl-L-alanyl-D-glutamate--2,6-diaminopimelate ligase (EC 6.3.2.13). Genes: murE (GOM49_08435, A0A6I6F1H1)
  UDP-N-acetyl-alpha-D-muramoyl-L-alanyl-D-glutamate + meso-2,6-diaminopimelate + ATP = UDP-N-acetyl-alpha-D-muramoyl-L-alanyl-gamma-D-glutamyl-meso-2,6-diaminopimelate + ADP + phosphate + H(+) [RHEA:23676]
Member: UDP-N-acetylmuramoyl-tripeptide--D-alanyl-D-alanine ligase (EC 6.3.2.10). Genes: murF (GOM49_08440, A0A6I6FBG2)
  D-alanyl-D-alanine + UDP-N-acetyl-alpha-D-muramoyl-L-alanyl-gamma-D-glutamyl-meso-2,6-diaminopimelate + ATP = UDP-N-acetyl-alpha-D-muramoyl-L-alanyl-gamma-D-glutamyl-meso-2,6-diaminopimeloyl-D-alanyl-D-alanine + ADP + phosphate + H(+) [RHEA:28374]
Member: phospho-N-acetylmuramoyl-pentapeptide-transferase (EC 2.7.8.13). Genes: mraY (GOM49_08445, A0A6I6EVY6)
  UDP-N-acetyl-alpha-D-muramoyl-L-alanyl-gamma-D-glutamyl-meso-2,6-diaminopimeloyl-D-alanyl-D-alanine + di-trans,octa-cis-undecaprenyl phosphate = di-trans,octa-cis-undecaprenyl diphospho-N-acetyl-alpha-D-muramoyl-L-alanyl-D-glutamyl-meso-2,6-diaminopimeloyl-D-alanyl-D-alanine + UMP [RHEA:28386]
Member: undecaprenyldiphospho-muramoylpentapeptide beta-N-acetylglucosaminyltransferase (EC 2.4.1.227). Genes: murG (GOM49_09590, A0A6I6EWF8)
  di-trans,octa-cis-undecaprenyl diphospho-N-acetyl-alpha-D-muramoyl-L-alanyl-D-glutamyl-meso-2,6-diaminopimeloyl-D-alanyl-D-alanine + UDP-N-acetyl-alpha-D-glucosamine = di-trans,octa-cis-undecaprenyl diphospho-[N-acetyl-alpha-D-glucosaminyl-(1->4)]-N-acetyl-alpha-D-muramoyl-L-alanyl-D-glutamyl-meso-2,6-diaminopimeloyl-D-alanyl-D-alanine + UDP + H(+) [RHEA:31227]
Member: lipid II isoglutaminyl synthase (glutamine-hydrolyzing) (EC 6.3.5.13); glutaminase (EC 3.5.1.2). Genes: gatD (GOM49_12560, A0A6I6F3P9)
  beta-D-GlcNAc-(1->4)-Mur2Ac(oyl-L-Ala-gamma-D-Glu-L-Lys-D-Ala-D-Ala)-di-trans,octa-cis-undecaprenyl diphosphate + L-glutamine + ATP + H2O = beta-D-GlcNAc-(1->4)-Mur2Ac(oyl-L-Ala-D-isoglutaminyl-L-Lys-D-Ala-D-Ala)-di-trans,octa-cis-undecaprenyl diphosphate + L-glutamate + ADP + phosphate + H(+) [RHEA:57928]
  L-glutamine + H2O = L-glutamate + NH4(+) [RHEA:15889]
Other members. Genes: murJ (GOM49_07725, A0A6I6EMV6), GOM49_10855 (A0A6I6EP91), GOM49_14350 (A0A6I6EYU7), GOM49_08725 (A0A6I6F3I2), GOM49_15630 (A0A6I6F548)
